Phosphatidylethanolamine biosynthesis in Kiloniella spongiae

Class: Phospholipid metabolism. Proteins placed by automatic annotation (unreviewed entries).

Sub-pathway: phosphatidylethanolamine from CDP-diacylglycerol
Step 2 of 2: phosphatidylserine decarboxylase (EC 4.1.1.65). Genes: psd (WH96_13945, A0A0H2MCH8)
  a 1,2-diacyl-sn-glycero-3-phospho-L-serine + H(+) = a 1,2-diacyl-sn-glycero-3-phosphoethanolamine + CO2 [RHEA:20828]
